# Chromatin organisation > DNA methylation > RNA-independent DNA methylation > ASI1-AIPP1-EDM2 chromatin silencing regulator complex > component AIPP1/EDM3

Organism: Zea mays
Source: MapMan bin assignment (PLAZA 5.0)

Genes assigned to this bin (3):
- LOC103646173 (RNA-binding region RNP-1)
- LOC100381483 (RNA-binding (RRM/RBD/RNP motifs) family protein)
- LOC100191231 (uncharacterized LOC100191231)

Identifier: 12.5.2.5.2
Parent bin: Chromatin organisation > DNA methylation > RNA-independent DNA methylation > ASI1-AIPP1-EDM2 chromatin silencing regulator complex
